One subsystem of EMBL GEMs Sphingomonas dokdonensis DSM 21029, a genome-scale metabolic model of Sphingomonas dokdonensis DSM 21029: 11 reactions and 12 genes.
The model file names no subsystems; reactions are grouped by the subsystem or pathway that their identifiers have in BiGG, VMH, KEGG or MetaCyc, so a group may be only a fragment of its pathway.

1. N-Formyl-L-glutamate amidohydrolase, EC 3.5.1.68
   H2O + N-Formyl-L-glutamate → Formate + L-Glutamate + 2 H+  (cytosol)
   Genes: WP_088366695.1

2. Histidinol-phosphate transaminase, EC 2.6.1.9
   L-Glutamate + 3-(Imidazol-4-yl)-2-oxopropyl phosphate → 2-Oxoglutarate + L-Histidinol phosphate  (cytosol)
   Genes: WP_088368050.1

3. Histidinol-phosphatase, EC 3.1.3.15
   H2O + L-Histidinol phosphate → L-Histidinol + Phosphate  (cytosol)
   Genes: WP_088366372.1 or WP_088366884.1

4. Histidinol dehydrogenase, EC 1.1.1.23
   H2O + L-Histidinol + 2 NAD+ → 3 H+ + L-Histidine + 2 NADH  (cytosol)
   Genes: WP_088367151.1

5. Phosphoribosylpyrophosphate synthetase, EC 2.7.6.1
   ATP + Alpha-D-Ribose 5-phosphate ⇌ AMP + H+ + 5-Phospho-alpha-D-ribose 1-diphosphate  (cytosol)
   Genes: WP_088366741.1

6. ATP phosphoribosyltransferase, EC 2.4.2.17
   ATP + 5-Phospho-alpha-D-ribose 1-diphosphate → Diphosphate + 1-(5-Phosphoribosyl)-ATP  (cytosol)
   Genes: WP_088367150.1

7. Phosphoribosyl-ATP pyrophosphatase, EC 3.6.1.31
   H2O + 1-(5-Phosphoribosyl)-ATP → H+ + Diphosphate + 1-(5-Phosphoribosyl)-AMP  (cytosol)
   Genes: WP_088366087.1 or WP_088367644.1

8. Phosphoribosyl-AMP cyclohydrolase, EC 3.5.4.19
   H2O + 1-(5-Phosphoribosyl)-AMP → 1-(5-Phosphoribosyl)-5-[(5-phosphoribosylamino)methylideneamino]imidazole-4-carboxamide  (cytosol)
   Genes: WP_088366087.1 or WP_088367644.1

9. 1-(5-phosphoribosyl)-5-[(5-phosphoribosylamino)methylideneamino)imidazole-4-carboxamide isomerase, EC 5.3.1.16
   1-(5-Phosphoribosyl)-5-[(5-phosphoribosylamino)methylideneamino]imidazole-4-carboxamide ⇌ 5-[(5-phospho-1-deoxyribulos-1-ylamino)methylideneamino]-1-(5-phosphoribosyl)imidazole-4-carboxamide  (cytosol)
   Genes: WP_088366089.1

10. Imidazole-glycerol-3-phosphate synthase, EC 4.1.3.-
   L-Glutamine + 5-[(5-phospho-1-deoxyribulos-1-ylamino)methylideneamino]-1-(5-phosphoribosyl)imidazole-4-carboxamide → 5-Amino-1-(5-Phospho-D-ribosyl)imidazole-4-carboxamide + D-erythro-1-(Imidazol-4-yl)glycerol 3-phosphate + L-Glutamate + H+  (cytosol)
   Genes: WP_088366088.1 or (WP_088366088.1 and WP_088366371.1)

11. Imidazoleglycerol-phosphate dehydratase, EC 4.2.1.19
   D-erythro-1-(Imidazol-4-yl)glycerol 3-phosphate → H2O + 3-(Imidazol-4-yl)-2-oxopropyl phosphate  (cytosol)
   Genes: WP_088366372.1

Subsystem: Histidine metabolism